Erythrocyte Amp Deaminase Deficiency
Mus musculus, Rat Genome Database disease ontology annotations

Identifier: DOID:9006043
Synonyms: AMPD3-RELATED CONDITION
Parent terms: is a muscular disease
Evidence codes: ISO sequence orthology

Genes annotated directly (1):
- Ampd3 (adenosine monophosphate deaminase 3): ISO from CTD; ISO from OMIM; ISO from ClinVar PMID:25741868
